Thymidylate biosynthesis in Cellulomonas fimi ATCC 484

Genome GCF_000212695.1 (Actinomycetota); 5 of 7 orthologous groups present.

- NrdD, Anaerobic ribonucleoside-triphosphate reductase (COG1328; EC 1.1.98.6): CELF_RS04270 (WP_013770015.1, 606 aa), CELF_RS17685 (WP_083835758.1, 771 aa)
  a ribonucleoside 5'-triphosphate + formate + H(+) = a 2'-deoxyribonucleoside 5'-triphosphate + CO2 + H2O
- Dcd, dCTP deaminase (COG0717; EC 3.5.4.13): CELF_RS01575 (WP_041553696.1, 191 aa)
  dCTP + H2O + H(+) = dUTP + NH4(+)
- Dut, dUTP pyrophosphatase (dUTPase) (COG0756; EC 3.6.1.23): CELF_RS10855 (WP_049791450.1, 169 aa)
  dUTP + H2O = dUMP + diphosphate + H(+)
- ThyA, Thymidylate synthase (COG0207; EC 2.1.1.45): CELF_RS07795 (WP_013770709.1, 281 aa)
  dUMP + (6R)-5,10-methylene-5,6,7,8-tetrahydrofolate = 7,8-dihydrofolate + dTMP
- Tmk, Thymidylate kinase (COG0125; EC 2.7.4.9): CELF_RS02390 (WP_013769651.1, 230 aa)
  dTMP + ATP = dTDP + ADP
Not found in this genome: Dut2 (COG4508), ThyX (COG1351)
